# Mismatch repair - Phytophthora infestans
KEGG pathway pif03430
Organism: Phytophthora infestans (Eukaryotes > Protists > Stramenopiles > Oomycetes)
Derived from the reference map by orthology, which does not show that the pathway is active here.
Class: Genetic Information Processing > Replication and repair

Genes
- PITG_06002: mismatch repair endonuclease pms1, putative [K10858]
- PITG_01204: DNA mismatch repair protein, putative [K08734]
- PITG_03351: DNA mismatch repair protein Msh6, putative [K08737]
- PITG_02805: DNA mismatch repair protein Msh2, putative [K08735]
- PITG_11296: DNA mismatch repair protein Msh3, putative [K08736]
- PITG_07644: replication factor C subunit 1 [K10754]
- PITG_18696: replication factor C subunit, putative [K10754]
- PITG_03389: replication factor C subunit 4 [K10755]
- PITG_18237: replication factor C subunit 2 [K10755]
- PITG_05302: replication factor C subunit 5 [K10756]
- PITG_19314: replication factor C subunit 3 [K10756]
- PITG_14397: proliferating cell nuclear antigen [K04802]
- PITG_12213: exonuclease 1, putative [K10746; EC 3.1.-.-]
- PITG_05679: replication protein A 70 kDa DNA-binding subunit, putative [K07466]
- PITG_07546: replication protein A 32 kDa subunit, putative [K10739]
- PITG_06111: hypothetical protein [K10740]
- PITG_20527: DNA polymerase delta catalytic subunit [K02327; EC 2.7.7.7]
- PITG_16691: DNA polymerase alpha/epsilon subunit B, putative [K02328]
- PITG_16698: DNA polymerase alpha/epsilon subunit B, putative [K02328]
